A KEGG organism pathway
Organism: Moorella thermoacetica ATCC 39073 (Prokaryotes > Bacteria > Clostridia > Neomoorella)
The steps and any description are KEGG's general ones. This genome's genes are matched to them by orthology.

[Reaction sequence 1 (genes listed for only part of it)]
1) Pyruvate + Thiamin diphosphate => 2-(alpha-Hydroxyethyl)thiamine diphosphate. Reaction R00014. No gene is listed for this step.
2) 2-(alpha-Hydroxyethyl)thiamine diphosphate + Enzyme N6-(lipoyl)lysine => [Dihydrolipoyllysine-residue acetyltransferase] S-acetyldihydrolipoyllysine + Thiamin diphosphate. Reaction R03270. No gene is listed for this step.
3) [Dihydrolipoyllysine-residue acetyltransferase] S-acetyldihydrolipoyllysine <=> Acetyl-CoA + Enzyme N6-(dihydrolipoyl)lysine. Reaction R02569. No gene is listed for this step.
Alternative to steps 1-3: Pyruvate => Acetyl-CoA. Pyruvate + CoA + NAD+ <=> Acetyl-CoA + CO2 + NADH + H+ (R00209, EC 1.2.1.104). Catalysed by dihydrolipoyl dehydrogenase: Moth_1763. Alternatively: 2 Reduced ferredoxin + Acetyl-CoA + CO2 + 2 H+ <=> 2 Oxidized ferredoxin + Pyruvate + CoA (R01196, EC 1.2.7.1, 1.2.7.11). Catalysed by pyruvate ferredoxin oxidoreductase alpha subunit: Moth_0378, Moth_1922; pyruvate ferredoxin oxidoreductase beta subunit: Moth_0379, Moth_1921; pyruvate ferredoxin oxidoreductase delta subunit: Moth_0377, Moth_1923; pyruvate ferredoxin oxidoreductase gamma subunit: Moth_0376, Moth_1924; 2-oxoglutarate/2-oxoacid ferredoxin oxidoreductase subunit alpha: Moth_0033, Moth_1984; 2-oxoglutarate/2-oxoacid ferredoxin oxidoreductase subunit beta: Moth_0034, Moth_1985; pyruvate-ferredoxin/flavodoxin oxidoreductase: Moth_0064. Alternatively: Pyruvate + CoA + Oxidized flavodoxin <=> Acetyl-CoA + CO2 + Reduced flavodoxin (R10866, EC 1.2.8.1). Catalysed by pyruvate-ferredoxin/flavodoxin oxidoreductase: Moth_0064.
4) Enzyme N6-(dihydrolipoyl)lysine <=> Enzyme N6-(lipoyl)lysine. Enzyme N6-(dihydrolipoyl)lysine + NAD+ <=> Enzyme N6-(lipoyl)lysine + NADH + H+ (R07618, EC 1.8.1.4). Catalysed by dihydrolipoyl dehydrogenase: Moth_1763.

[Reaction sequence 2]
1) Acetyl-CoA <=> Acetyl phosphate. Acetyl-CoA + Orthophosphate <=> CoA + Acetyl phosphate (R00230, EC 2.3.1.8). Catalysed by putative phosphotransacetylase: Moth_0864, Moth_1181.
2) Acetyl phosphate <=> Acetate. ATP + Acetate <=> ADP + Acetyl phosphate (R00315, EC 2.7.2.1). Catalysed by acetate kinase: Moth_0940.

[Further reactions]
Pyruvate <=> Phosphoenolpyruvate. ATP + Pyruvate + Orthophosphate <=> AMP + Phosphoenolpyruvate + Diphosphate (R00206, EC 2.7.9.1). Catalysed by pyruvate, orthophosphate dikinase: Moth_0607.
Phosphoenolpyruvate => Pyruvate. ATP + Pyruvate <=> ADP + Phosphoenolpyruvate (R00200, EC 2.7.1.40). Catalysed by pyruvate kinase: Moth_1867.
Acetyl phosphate => Acetate. Acetyl phosphate + H2O <=> Acetate + Orthophosphate (R00317, EC 3.6.1.7). Catalysed by acylphosphatase: Moth_1216.
Acetate <=> Acetyl-CoA. ATP + Acetate + CoA <=> ADP + Acetyl-CoA + Orthophosphate (R00229, EC 6.2.1.13). Catalysed by acetate---CoA ligase (ADP-forming): Moth_0380.
Acetate <=> Acetyl adenylate. ATP + Acetate <=> Diphosphate + Acetyl adenylate (R00316, EC 6.2.1.1). Catalysed by acetyl-CoA synthetase: Moth_2170.
Acetyl adenylate <=> Acetyl-CoA. Acetyl adenylate + CoA <=> AMP + Acetyl-CoA (R00236, EC 6.2.1.1). Catalysed by acetyl-CoA synthetase: Moth_2170.
Acetyl-CoA => Acetoacetyl-CoA. 2 Acetyl-CoA <=> CoA + Acetoacetyl-CoA (R00238, EC 2.3.1.9). Catalysed by acetyl-CoA C-acetyltransferase: Moth_1260.
Acetyl-CoA => (R)-2-Hydroxybutane-1,2,4-tricarboxylate. Acetyl-CoA + H2O + 2-Oxoglutarate <=> (R)-2-Hydroxybutane-1,2,4-tricarboxylate + CoA (R00271, EC 2.3.3.14). Catalysed by homocitrate synthase NifV: Moth_1938.
(S)-Malate <=> Pyruvate. (S)-Malate + NAD+ <=> Pyruvate + CO2 + NADH + H+ (R00214, EC 1.1.1.38). Catalysed by malate dehydrogenase (oxaloacetate-decarboxylating): Moth_0401.
Acetyl-CoA => Malonyl-CoA. ATP + Acetyl-CoA + HCO3- <=> ADP + Orthophosphate + Malonyl-CoA (R00742, EC 6.4.1.2). Catalysed by acetyl-CoA carboxylase, biotin carboxylase subunit: Moth_1524.
Acetyl-CoA <=> Acetate. Acetyl-CoA + Propanoate <=> Acetate + Propanoyl-CoA (R00928, EC 2.8.3.1). Catalysed by propionate CoA-transferase: Moth_1259.
Acetyl-CoA => alpha-Isopropylmalate. alpha-Isopropylmalate + CoA <=> Acetyl-CoA + 3-Methyl-2-oxobutanoic acid + H2O (R01213, EC 2.3.3.13). Catalysed by 2-isopropylmalate synthase: Moth_2251, Moth_2255.
Oxaloacetate <=> Phosphoenolpyruvate. ATP + Oxaloacetate <=> ADP + Phosphoenolpyruvate + CO2 (R00341, EC 4.1.1.49). Catalysed by phosphoenolpyruvate carboxykinase (ATP): Moth_0633, Moth_1893.
Phosphoenolpyruvate => Pyruvate. Nucleoside triphosphate + Pyruvate <=> NDP + Phosphoenolpyruvate (R02320, EC 2.7.1.40). Catalysed by pyruvate kinase: Moth_1867.
Oxaloacetate => Pyruvate. Oxaloacetate + 2 Sodium cation <=> Pyruvate + CO2 + 2 Sodium cation (R12212, EC 7.2.4.2). Catalysed by oxaloacetate decarboxylase (Na+ extruding) subunit alpha: Moth_1525.
(S)-Malate <=> Fumarate. (S)-Malate <=> Fumarate + H2O (R01082, EC 4.2.1.2). Catalysed by fumarate hydratase subunit alpha: Moth_2283; fumarate hydratase subunit beta: Moth_2282.
(S)-Lactate <=> Pyruvate. (S)-Lactate + NAD+ <=> Pyruvate + NADH + H+ (R00703, EC 1.1.1.27). Catalysed by L-lactate dehydrogenase: Moth_1826.
(S)-Lactate <=> (R)-Lactate (R01450, EC 5.1.2.1). Catalysed by lactate racemase: Moth_1926.
Acetaldehyde <=> Acetyl-CoA. Acetaldehyde + CoA + NAD+ <=> Acetyl-CoA + NADH + H+ (R00228, EC 1.2.1.10). Catalysed by acetaldehyde dehydrogenase: Moth_1776.
(R)-S-Lactoylglutathione => (R)-Lactate. (R)-S-Lactoylglutathione + H2O <=> Glutathione + (R)-Lactate (R01736, EC 3.1.2.6). Catalysed by hydroxyacylglutathione hydrolase: Moth_1678.

The pathway described above: Pyruvate metabolism - Moorella thermoacetica ATCC 39073
KEGG pathway mta00620
Class: Metabolism > Carbohydrate metabolism

[Modules complete in this genome]
Phosphate acetyltransferase-acetate kinase pathway, acetyl-CoA => acetate (M00579)
Pyruvate oxidation, pyruvate => acetyl-CoA (M00307)
